Siroheme biosynthesis in Actinomadura bangladeshensis

Class: Porphyrin-containing compound metabolism. Proteins placed by automatic annotation (unreviewed entries).

Sub-pathway: sirohydrochlorin from precorrin-2
Step 1 of 1: precorrin-2 dehydrogenase (EC 1.3.1.76). Genes: cobA (E1284_18750, A0A4R4NVS0)
  precorrin-2 + NAD(+) = sirohydrochlorin + NADH + 2 H(+) [RHEA:15613]
